# RNA biosynthesis > DNA-dependent RNA polymerase complexes > RNA polymerase I/II/III/IV/V shared components

Organism: Chenopodium quinoa
Source: MapMan bin assignment (MapMan store resource 546)

RNA biosynthesis > DNA-dependent RNA polymerase complexes > RNA polymerase I/II/III/IV/V shared components > subunit NRP-ABCDE6 (2):
aur62004298-ra, aur62022747-ra

RNA biosynthesis > DNA-dependent RNA polymerase complexes > RNA polymerase I/II/III/IV/V shared components > subunit NRP-ABCDE8 (2):
- aur62000013-ra
- aur62019183-ra

RNA biosynthesis > DNA-dependent RNA polymerase complexes > RNA polymerase I/II/III/IV/V shared components > subunit NRP-ABCDE10 (1):
aur62001616-ra

RNA biosynthesis > DNA-dependent RNA polymerase complexes > RNA polymerase I/II/III/IV/V shared components > subunit NRP-ABCDE12 (1):
- aur62038701-ra

Identifier: 15.1.6
Parent bin: RNA biosynthesis > DNA-dependent RNA polymerase complexes
Child terms with annotated genes: RNA biosynthesis > DNA-dependent RNA polymerase complexes > RNA polymerase I/II/III/IV/V shared components > subunit NRP-ABCDE6 (2); RNA biosynthesis > DNA-dependent RNA polymerase complexes > RNA polymerase I/II/III/IV/V shared components > subunit NRP-ABCDE8 (2); RNA biosynthesis > DNA-dependent RNA polymerase complexes > RNA polymerase I/II/III/IV/V shared components > subunit NRP-ABCDE10 (1); RNA biosynthesis > DNA-dependent RNA polymerase complexes > RNA polymerase I/II/III/IV/V shared components > subunit NRP-ABCDE12 (1)
